Phosphatidylethanolamine biosynthesis in Ammoniphilus oxalaticus

Class: Phospholipid metabolism. Proteins placed by automatic annotation (unreviewed entries).

Sub-pathway: phosphatidylethanolamine from CDP-diacylglycerol
Step 2 of 2: phosphatidylserine decarboxylase (EC 4.1.1.65). Genes: psd (BEP19_16585, A0A419SQU0)
  a 1,2-diacyl-sn-glycero-3-phospho-L-serine + H(+) = a 1,2-diacyl-sn-glycero-3-phosphoethanolamine + CO2 [RHEA:20828]
